A KEGG organism pathway
Organism: Vitreoscilla stercoraria (Prokaryotes > Bacteria > Betaproteobacteria > Vitreoscilla)
Projected from a reference pathway through KEGG orthologs, so not all of it need apply to this organism.

## Genes
* secY (LVJ81_11530): preprotein translocase subunit SecY [K03076]
* secE (LVJ81_11695): preprotein translocase subunit SecE [K03073]
* secG (LVJ81_00540): preprotein translocase subunit SecG [K03075]
* secD (LVJ81_09105): protein translocase subunit SecD [K03072]
* secF (LVJ81_09110): protein translocase subunit SecF [K03074]
* yajC (LVJ81_09100): preprotein translocase subunit YajC [K03210]
* yidC (LVJ81_02450): membrane protein insertase YidC [K03217]
* secA (LVJ81_01600): preprotein translocase subunit SecA [K03070; EC 7.4.2.8]
* secB (LVJ81_09965): protein-export chaperone SecB [K03071]
* ffh (LVJ81_11415): signal recognition particle protein [K03106; EC 3.6.5.4]
* ffs (LVJ81_12905): signal recognition particle sRNA small type [K01983]
* ftsY (LVJ81_12755): signal recognition particle-docking protein FtsY [K03110]
* tatA (LVJ81_04115): Sec-independent protein translocase subunit TatA [K03116]
* tatB (LVJ81_04120): Sec-independent protein translocase protein TatB [K03117]
* tatC (LVJ81_04125): twin-arginine translocase subunit TatC [K03118]
* lepB (LVJ81_07635): signal peptidase I [K03100; EC 3.4.21.89]
* lspA (LVJ81_01885): signal peptidase II [K03101; EC 3.4.23.36]

The pathway described above: Protein export - Vitreoscilla stercoraria
KEGG pathway vst03060
Class: Genetic Information Processing > Folding, sorting and degradation

The protein export is the active transport of proteins from the cytoplasm to the exterior of the cell, or to the periplasmic compartment in Gram-negative bacteria. The sec dependent pathway is the general protein export system that transports newly synthesized proteins into or across the cell membrane. The translocation channel is formed from a conserved trimeric membrane protein complex, called the Sec61/SecY complex. The twin-arginine translocation (Tat) pathway is another protein transport system that transports folded proteins in bacteria, archaea, and chloroplasts. Many Tat systems comprise three functionally different membrane proteins, TatA, TatB, and TatC, but TatA and TatE seem to have overlapping functions, with TatA having by far the more important role.
